MapMan bin: Photosynthesis > photophosphorylation > linear electron flow > ferredoxin-NADP reductase (FNR) activity
Species: Tripterygium wilfordii
Database: MapMan bin assignment (PLAZA 5.0)
Identifier: 1.1.5.2
Parent bin: Photosynthesis > photophosphorylation > linear electron flow
Child terms with annotated genes: Photosynthesis > photophosphorylation > linear electron flow > ferredoxin-NADP reductase (FNR) activity > ferredoxin-NADP oxidoreductase (1); Photosynthesis > photophosphorylation > linear electron flow > ferredoxin-NADP reductase (FNR) activity > FNR membrane-tethering (2); Photosynthesis > photophosphorylation > linear electron flow > ferredoxin-NADP reductase (FNR) activity > FNR-regulatory protein (LIR1) (2)

Photosynthesis > photophosphorylation > linear electron flow > ferredoxin-NADP reductase (FNR) activity > ferredoxin-NADP oxidoreductase (1):
- TWI09G0643

Photosynthesis > photophosphorylation > linear electron flow > ferredoxin-NADP reductase (FNR) activity > FNR membrane-tethering (2):
- TWI23G1206
- TWI79G0480

Photosynthesis > photophosphorylation > linear electron flow > ferredoxin-NADP reductase (FNR) activity > FNR-regulatory protein (LIR1) (2):
- TWI18G0640
- TWI36G1420
